hydrogen production III in Paragemmobacter aquarius
Subsystem of Gemmobacter-aquarius (paromita98/RECONSTRUCTION-OF-GENOME-SCALE-METABOLIC-MODEL), a genome-scale metabolic model of Paragemmobacter aquarius. It holds 5 reactions and 2 genes.

1. hydrogen:ferredoxin oxidoreductase (rxn05759_c0), EC 1.12.7.2
   2 H+ + 2 Reducedferredoxin -> 2 Oxidizedferredoxin + H2  (cytosol)
   Genes: NZ_CP028918_1_1196366_1197541 and NZ_CP028918_1_1203695_1204690

2. ferredoxin hydrogenase (chemiosmosis) (rxn90057_c0), EC 1.12.7.2
   4 H+ [cytosol] + 2 Reducedferredoxin [cytosol] <-> 2 Oxidizedferredoxin [cytosol] + 2 H+ [extracellular space] + H2 [cytosol]
   Genes: NZ_CP028918_1_1196366_1197541 and NZ_CP028918_1_1203695_1204690

3. hydrogenase (ubiquinone-8: 2 protons) (periplasm) (rxn08734_c0), EC 1.12.7.2
   2 H+ [cytosol] + H2 [cytosol] + Ubiquinone-8 [cytosol] -> 2 H+ [extracellular space] + Ubiquinol-8 [cytosol]
   Genes: NZ_CP028918_1_1196366_1197541 and NZ_CP028918_1_1203695_1204690

4. Hydrogenase (menaquinone8: 2 protons) (periplasm) (rxn08735_c0), EC 1.12.7.2
   2 H+ [cytosol] + H2 [cytosol] + Menaquinone 8 [cytosol] -> 2 H+ [extracellular space] + Menaquinol 8 [cytosol]
   Genes: NZ_CP028918_1_1196366_1197541 and NZ_CP028918_1_1203695_1204690

5. Hydrogenase (Demethylmenaquinone-8: 2 protons) (periplasm) (rxn08736_c0), EC 1.12.7.2
   2 H+ [cytosol] + H2 [cytosol] + 2-Demethylmenaquinone 8 [cytosol] -> 2 H+ [extracellular space] + 2-Demethylmenaquinol 8 [cytosol]
   Genes: NZ_CP028918_1_1196366_1197541 and NZ_CP028918_1_1203695_1204690

Genes: NZ_CP028918_1_1196366_1197541, NZ_CP028918_1_1203695_1204690